A KEGG organism pathway
Organism: Kurthia zopfii (Prokaryotes > Bacteria > Bacilli > Kurthia)
Derived from the reference map by orthology, which does not show that the pathway is active here.

[Reaction sequence 1]
1. D-Fructose 6-phosphate + D-Glyceraldehyde 3-phosphate <=> D-Erythrose 4-phosphate + D-Xylulose 5-phosphate (R01067, EC 2.2.1.1). Catalysed by transketolase: tkt (NCTC404_01646).
2. D-Erythrose 4-phosphate + D-Fructose 6-phosphate <=> Sedoheptulose 7-phosphate + D-Glyceraldehyde 3-phosphate. Sedoheptulose 7-phosphate + D-Glyceraldehyde 3-phosphate <=> D-Erythrose 4-phosphate + D-Fructose 6-phosphate (R08575, EC 2.2.1.2). Catalysed by transaldolase: tal (NCTC404_00470).
3. Sedoheptulose 7-phosphate + D-Glyceraldehyde 3-phosphate <=> D-Ribose 5-phosphate + D-Xylulose 5-phosphate (R01641, EC 2.2.1.1). Catalysed by transketolase: tkt.
4. D-Xylulose 5-phosphate <=> D-Ribulose 5-phosphate. D-Ribulose 5-phosphate <=> D-Xylulose 5-phosphate (R01529, EC 5.1.3.1). Catalysed by ribulose-phosphate 3-epimerase: rpe (NCTC404_00102).
5. D-Ribulose 5-phosphate <=> D-Ribose 5-phosphate. D-Ribose 5-phosphate <=> D-Ribulose 5-phosphate (R01056, EC 5.3.1.6). Catalysed by ribose 5-phosphate isomerase B: rpiB (NCTC404_00454).

[Reaction sequence 2 (genes listed for only part of it)]
1. D-Ribulose 5-phosphate + Formaldehyde <=> D-arabino-Hex-3-ulose 6-phosphate. Reaction R05338. No gene is listed for this step.
2. D-arabino-Hex-3-ulose 6-phosphate <=> D-Fructose 6-phosphate. Reaction R05339. No gene is listed for this step.
3. D-Fructose 6-phosphate => D-Fructose 1,6-bisphosphate. ATP + D-Fructose 6-phosphate <=> ADP + D-Fructose 1,6-bisphosphate (R00756, EC 2.7.1.11). Catalysed by 6-phosphofructokinase 1: pfkA (NCTC404_02843).
4. D-Fructose 1,6-bisphosphate <=> D-Glyceraldehyde 3-phosphate. D-Fructose 1,6-bisphosphate <=> Glycerone phosphate + D-Glyceraldehyde 3-phosphate (R01068, EC 4.1.2.13). Catalysed by fructose-bisphosphate aldolase, class II: fbaA (NCTC404_00471).

[Further reactions]
- D-Ribose 5-phosphate <=> 5-Phospho-alpha-D-ribose 1-diphosphate. ATP + D-Ribose 5-phosphate <=> AMP + 5-Phospho-alpha-D-ribose 1-diphosphate (R01049, EC 2.7.6.1). Catalysed by ribose-phosphate pyrophosphokinase: prs (NCTC404_00709).
- D-Fructose 1,6-bisphosphate => D-Fructose 6-phosphate. D-Fructose 1,6-bisphosphate + H2O <=> D-Fructose 6-phosphate + Orthophosphate (R00762, EC 3.1.3.11). Catalysed by fructose-1,6-bisphosphatase II: glpX (NCTC404_00468).
- D-Ribose <=> D-Ribose 5-phosphate. ATP + D-Ribose <=> ADP + D-Ribose 5-phosphate (R01051, EC 2.7.1.15). Catalysed by ribokinase: rbsK (NCTC404_01755).
- alpha-D-Ribose 1-phosphate <=> D-Ribose 5-phosphate (R01057, EC 5.4.2.7). Catalysed by phosphopentomutase: deoB (NCTC404_01655).
- 2-Deoxy-D-ribose 1-phosphate <=> 2-Deoxy-D-ribose 5-phosphate (R02749, EC 5.4.2.7). Catalysed by phosphopentomutase: deoB.
- 2-Deoxy-D-ribose 5-phosphate <=> D-Glyceraldehyde 3-phosphate. 2-Deoxy-D-ribose 5-phosphate <=> D-Glyceraldehyde 3-phosphate + Acetaldehyde (R01066, EC 4.1.2.4). Catalysed by deoxyribose-phosphate aldolase: deoC2 (NCTC404_02527).
- Deoxyribose <=> 2-Deoxy-D-ribose 5-phosphate. 2-Deoxy-D-ribose 5-phosphate + ADP <=> Deoxyribose + ATP (R02750, EC 2.7.1.15). Catalysed by ribokinase: rbsK.

Name of this pathway: Pentose phosphate pathway - Kurthia zopfii
KEGG pathway kzo00030
Class: Metabolism > Carbohydrate metabolism

[Modules complete in this genome]
- PRPP biosynthesis, ribose-5P => PRPP (M00005)
- Pentose phosphate pathway, non-oxidative phase, fructose-6P => ribose-5P (M00007)
